One subsystem of EMBL GEMs Nocardiopsis gilva YIM 90087, a genome-scale metabolic model of Nocardiopsis gilva YIM 90087: 22 reactions and 9 genes.
The model file names no subsystems; reactions are grouped by the subsystem or pathway that their identifiers have in BiGG, VMH, KEGG or MetaCyc, so a group may be only a fragment of its pathway.

1. Murein D,D-endopeptidase (murein5px4p) (periplasm)
   H2O + Two disacharide linked murein units, pentapeptide crosslinked tetrapeptide (A2pm->D-ala) (middle of chain) → Two linked disacharide pentapeptide and tetrapeptide murein units (uncrosslinked, middle of chain)  (periplasm)
   Genes: WP_017617528.1 or WP_017618530.1

2. Murein D,D-endopeptidase (murein4px4px4p) (periplasm)
   H2O + Three disacharide linked murein units (tetrapeptide crosslinked tetrapeptide (A2pm->D-ala) & tetrapeptide corsslinked tetrapeptide (A2pm->D-ala)) (middle of chain) → Three disacharide linked murein units (tetrapeptide crosslinked tetrapeptide (A2pm->D-ala), one uncrosslinked tetrapaptide) (middle of chain)  (periplasm)
   Genes: WP_017617528.1 or WP_017618530.1

3. Murein lytic transglycosylase (murein4px4p4p) (periplasm)
   Three disacharide linked murein units (tetrapeptide crosslinked tetrapeptide (A2pm->D-ala), one uncrosslinked tetrapaptide) (middle of chain) → N-Acetyl-D-glucosamine(anhydrous)N-Acetylmuramyl-tetrapeptide + Two disacharide linked murein units, tetrapeptide corsslinked tetrapeptide (A2pm->D-ala) (middle of chain)  (periplasm)

4. GlcNAc-anhMurNAc tetrapeptide transport in via proton symport (periplasm)
   N-Acetyl-D-glucosamine(anhydrous)N-Acetylmuramyl-tetrapeptide [periplasm] + H+ [periplasm] → N-Acetyl-D-glucosamine(anhydrous)N-Acetylmuramyl-tetrapeptide [cytosol] + H+ [cytosol]

5. N-Acetyl-D-glucosamine(anhydrous)N-Acetylmuramyl-tetrapeptide amidase
   N-Acetyl-D-glucosamine(anhydrous)N-Acetylmuramyl-tetrapeptide + H2O → L-alanine-D-glutamate-meso-2,6-diaminoheptanedioate-D-alanine + N-Acetyl-D-glucosamine(anhydrous)N-Acetylmuramic acid  (cytosol)
   Genes: WP_033300598.1

6. Tetrapeptide L,D-carboxypeptidase
   L-alanine-D-glutamate-meso-2,6-diaminoheptanedioate-D-alanine + H2O → L-alanine-D-glutamate-meso-2,6-diaminoheptanedioate + D-Alanine  (cytosol)
   Genes: WP_083919708.1

7. UDP-N-acetylmuramate:L-alanyl-gamma-D-glutamyl-meso-diaminopimelate ligase
   L-alanine-D-glutamate-meso-2,6-diaminoheptanedioate + ATP + UDP-N-acetylmuramate → ADP + H+ + Phosphate + UDP-N-acetylmuramoyl-L-alanyl-D-gamma-glutamyl-meso-2,6-diaminopimelate  (cytosol)

8. N-Acetyl-D-glucosamine(anhydrous)N-Acetylmuramyl beta -1,4-N-acetylglucosaminidase
   N-Acetyl-D-glucosamine(anhydrous)N-Acetylmuramic acid + H2O → N-Acetyl-D-glucosamine + 1,6-anhydrous-N-Acetylmuramate  (cytosol)
   Genes: WP_017621054.1

9. N-acetylglucosamine kinase, EC 2.7.1.59
   N-Acetyl-D-glucosamine + ATP → N-Acetyl-D-glucosamine 6-phosphate + ADP + H+  (cytosol)

10. 1,6-anhydrous-N-Acetylmuramate kinase
   1,6-anhydrous-N-Acetylmuramate + ATP + H2O → N-acetylmuramate 6-phosphate + ADP + H+  (cytosol)

11. N-Acetyl-D-glucosamine(anhydrous)N-Acetylmuramyl-tetrapeptide L,D-carboxypeptidase
   N-Acetyl-D-glucosamine(anhydrous)N-Acetylmuramyl-tetrapeptide + H2O → D-Alanine + N-Acetyl-D-glucosamine(anhydrous)N-Acetylmuramyl-tripeptide  (cytosol)
   Genes: WP_083919708.1

12. N-Acetyl-D-glucosamine(anhydrous)N-Acetylmuramyl-tripeptide amidase
   N-Acetyl-D-glucosamine(anhydrous)N-Acetylmuramyl-tripeptide + H2O → L-alanine-D-glutamate-meso-2,6-diaminoheptanedioate + N-Acetyl-D-glucosamine(anhydrous)N-Acetylmuramic acid  (cytosol)
   Genes: WP_033300598.1

13. N-Acetyl-D-glucosamine(anhydrous)N-Acetylmuramyl-tripeptide beta -1,4-N-acetylglucosaminidase
   N-Acetyl-D-glucosamine(anhydrous)N-Acetylmuramyl-tripeptide + H2O → N-Acetyl-D-glucosamine + 1,6-anhydrous-N-Acetylmuramyl-tripeptide  (cytosol)
   Genes: WP_017621054.1

14. Anhydrous-N-Acetylmuramyl-tripeptide amidase
   1,6-anhydrous-N-Acetylmuramyl-tripeptide + H2O → L-alanine-D-glutamate-meso-2,6-diaminoheptanedioate + 1,6-anhydrous-N-Acetylmuramate  (cytosol)
   Genes: WP_033300598.1

15. N-Acetyl-D-glucosamine(anhydrous)N-Acetylmuramyl-tetrapeptide beta -1,4-N-acetylglucosaminidase
   N-Acetyl-D-glucosamine(anhydrous)N-Acetylmuramyl-tetrapeptide + H2O → N-Acetyl-D-glucosamine + 1,6-anhydrous-N-Acetylmuramyl-tetrapeptide  (cytosol)
   Genes: WP_017621054.1

16. Anhydrous-N-Acetylmuramyl-tetrapeptide amidase
   1,6-anhydrous-N-Acetylmuramyl-tetrapeptide + H2O → L-alanine-D-glutamate-meso-2,6-diaminoheptanedioate-D-alanine + 1,6-anhydrous-N-Acetylmuramate  (cytosol)
   Genes: WP_033300598.1

17. Anhydrous-N-Acetylmuramyl-tetrapeptide L,D-carboxypeptidase
   1,6-anhydrous-N-Acetylmuramyl-tetrapeptide + H2O → D-Alanine + 1,6-anhydrous-N-Acetylmuramyl-tripeptide  (cytosol)
   Genes: WP_083919708.1

18. Murein D,D-endopeptidase (murein4px4p) (periplasm)
   H2O + Two disacharide linked murein units, tetrapeptide corsslinked tetrapeptide (A2pm->D-ala) (middle of chain) → Two linked disacharide tetrapeptide murein units (uncrosslinked, middle of chain)  (periplasm)
   Genes: WP_017617528.1 or WP_017618530.1

19. Murein lytic transglycosylase (murein4p4p) (periplasm)
   Two linked disacharide tetrapeptide murein units (uncrosslinked, middle of chain) → 2 N-Acetyl-D-glucosamine(anhydrous)N-Acetylmuramyl-tetrapeptide  (periplasm)

20. Murein L,D-endopeptidase (murein5px3p) (periplasm)
   H2O + Two disacharide linked murein units, pentapeptide corsslinked tripeptide (A2pm->A2pm) (middle of chain) → Two linked disacharide pentapeptide and tripeptide murein units (uncrosslinked, middle of chain)  (periplasm)
   Genes: WP_017617333.1 or WP_017620990.1 or WP_026125526.1 or WP_051060956.1

21. Murein lytic transglycosylase (murein4p3p) (periplasm)
   Two linked disacharide tetrapeptide and tripeptide murein units (uncrosslinked, middle of chain) → N-Acetyl-D-glucosamine(anhydrous)N-Acetylmuramyl-tripeptide + N-Acetyl-D-glucosamine(anhydrous)N-Acetylmuramyl-tetrapeptide  (periplasm)

22. GlcNAc-anhMurNAc tripeptide transport in via proton symport (periplasm)
   N-Acetyl-D-glucosamine(anhydrous)N-Acetylmuramyl-tripeptide [periplasm] + H+ [periplasm] → N-Acetyl-D-glucosamine(anhydrous)N-Acetylmuramyl-tripeptide [cytosol] + H+ [cytosol]

Subsystem: Murein Recycling